Organism: Acer truncatum
Source: MapMan bin assignment (PLAZA 5.0)

Genes assigned to this bin (1):
- Atru.chr7.346

MapMan bin: RNA processing > organelle machinery > RNA modification > C-to-U RNA editing > PPR-type RNA editing factor activities > RNA editing factor (MEF29)
Identifier: 16.11.3.3.4.22
Parent bin: RNA processing > organelle machinery > RNA modification > C-to-U RNA editing > PPR-type RNA editing factor activities
